Pathway: Folate transport and metabolism - Lacticaseibacillus parahuelsenbergensis
KEGG pathway lpah04981
Organism: Lacticaseibacillus parahuelsenbergensis (Prokaryotes > Bacteria > Bacilli > Lacticaseibacillus)
Derived from the reference map by orthology, which does not show that the pathway is active here.
Only part of this genome's gene assignments is listed here.
Class: Organismal Systems > Digestive system

## Genes
glyA (LACPH_001083): glycine hydroxymethyltransferase [K00600; EC 2.1.2.1]
